Histidine metabolism - Qingshengfaniella alkalisoli
KEGG pathway lit00340
Organism: Qingshengfaniella alkalisoli (Prokaryotes > Bacteria > Alphaproteobacteria > Qingshengfaniella)
Derived from the reference map by orthology, which does not show that the pathway is active here.
Class: Metabolism > Amino acid metabolism

[Histidine biosynthesis, PRPP => histidine (module M00026, partly present)]
(1) 5-Phospho-alpha-D-ribose 1-diphosphate <=> 1-(5-Phospho-D-ribosyl)-ATP. 1-(5-Phospho-D-ribosyl)-ATP + Diphosphate <=> ATP + 5-Phospho-alpha-D-ribose 1-diphosphate (R01071, EC 2.4.2.17). Catalysed by ATP phosphoribosyltransferase: FPZ52_00935; ATP phosphoribosyltransferase regulatory subunit: FPZ52_00940.
(2) 1-(5-Phospho-D-ribosyl)-ATP => Phosphoribosyl-AMP. 1-(5-Phospho-D-ribosyl)-ATP + H2O <=> Phosphoribosyl-AMP + Diphosphate (R04035, EC 3.6.1.31). Catalysed by phosphoribosyl-ATP pyrophosphohydrolase: FPZ52_02975.
(3) Phosphoribosyl-AMP => 5-(5-Phospho-D-ribosylaminoformimino)-1-(5-phosphoribosyl)-imidazole-4-carboxamide. Phosphoribosyl-AMP + H2O <=> 5-(5-Phospho-D-ribosylaminoformimino)-1-(5-phosphoribosyl)-imidazole-4-carboxamide (R04037, EC 3.5.4.19). Catalysed by phosphoribosyl-AMP cyclohydrolase: hisI (FPZ52_05630).
(4) 5-(5-Phospho-D-ribosylaminoformimino)-1-(5-phosphoribosyl)-imidazole-4-carboxamide <=> N-(5'-Phospho-D-1'-ribulosylformimino)-5-amino-1-(5''-phospho-D-ribosyl)-4-imidazolecarboxamide (R04640, EC 5.3.1.16). Catalysed by phosphoribosylformimino-5-aminoimidazole carboxamide ribotide isomerase: hisA (FPZ52_02990).
(5) N-(5'-Phospho-D-1'-ribulosylformimino)-5-amino-1-(5''-phospho-D-ribosyl)-4-imidazolecarboxamide => D-erythro-1-(Imidazol-4-yl)glycerol 3-phosphate. N-(5'-Phospho-D-1'-ribulosylformimino)-5-amino-1-(5''-phospho-D-ribosyl)-4-imidazolecarboxamide + L-Glutamine <=> D-erythro-1-(Imidazol-4-yl)glycerol 3-phosphate + 1-(5'-Phosphoribosyl)-5-amino-4-imidazolecarboxamide + L-Glutamate (R04558, EC 4.3.2.10). Catalysed by imidazole glycerol-phosphate synthase subunit HisF: hisF (FPZ52_02980); imidazole glycerol-phosphate synthase subunit HisH: hisH (FPZ52_03000).
(6) D-erythro-1-(Imidazol-4-yl)glycerol 3-phosphate => 3-(Imidazol-4-yl)-2-oxopropyl phosphate. D-erythro-1-(Imidazol-4-yl)glycerol 3-phosphate <=> 3-(Imidazol-4-yl)-2-oxopropyl phosphate + H2O (R03457, EC 4.2.1.19). Catalysed by imidazoleglycerol-phosphate dehydratase: hisB (FPZ52_03005).
(7) 3-(Imidazol-4-yl)-2-oxopropyl phosphate <=> L-Histidinol phosphate. L-Histidinol phosphate + 2-Oxoglutarate <=> 3-(Imidazol-4-yl)-2-oxopropyl phosphate + L-Glutamate (R03243, EC 2.6.1.9). Catalysed by histidinol-phosphate aminotransferase: FPZ52_01510.
(8) L-Histidinol phosphate => L-Histidinol. Reaction R03013. No gene is listed for this step.
(9) L-Histidinol => L-Histidinal. L-Histidinol + NAD+ <=> L-Histidinal + NADH + H+ (R03012, EC 1.1.1.23). Catalysed by histidinol dehydrogenase: hisD (FPZ52_00470).
(10) L-Histidinal => L-Histidine. L-Histidinal + H2O + NAD+ <=> L-Histidine + NADH + H+ (R01163, EC 1.1.1.23). Catalysed by histidinol dehydrogenase: hisD.

[Further reactions]
  Imidazole-4-acetaldehyde => Imidazole-4-acetate. Imidazole-4-acetaldehyde + NAD+ + H2O <=> Imidazole-4-acetate + NADH + H+ (R04065, EC 1.2.1.3). Catalysed by aldehyde dehydrogenase (NAD+): FPZ52_17630, FPZ52_17950, FPZ52_18625.

[Compounds on the reference map, across all species]
L-Glutamate; 2-Oxoglutarate; L-Aspartate; 5-Phospho-alpha-D-ribose 1-diphosphate; L-Histidine; Carnosine; Histamine; N-Formimino-L-glutamate; Urocanate; L-Histidinol; N-Formyl-L-aspartate; N-Formyl-L-glutamate; L-Histidinol phosphate; N(pi)-Methyl-L-histidine; beta-Alanyl-N(pi)-methyl-L-histidine; 3-(Imidazol-4-yl)-2-oxopropyl phosphate; L-Histidinal; 1-(5-Phospho-D-ribosyl)-ATP; Phosphoribosyl-AMP; Imidazole-4-acetate; Imidazol-5-yl-pyruvate; N-Formimino-L-aspartate; 4-Imidazolone-5-propanoate; 1-(5-Phosphoribosyl)imidazole-4-acetate; D-erythro-1-(Imidazol-4-yl)glycerol 3-phosphate; 1-(5'-Phosphoribosyl)-5-amino-4-imidazolecarboxamide; 5-(5-Phospho-D-ribosylaminoformimino)-1-(5-phosphoribosyl)-imidazole-4-carboxamide; N-(5'-Phospho-D-1'-ribulosylformimino)-5-amino-1-(5''-phospho-D-ribosyl)-4-imidazolecarboxamide; N-Methylhistamine; Imidazole-4-acetaldehyde; (1-Ribosylimidazole)-4-acetate; 4-Imidazolone-5-acetate; 4-(beta-Acetylaminoethyl)imidazole; Hydantoin-5-propionate; Imidazole lactate; Ergothioneine; Thiourocanic acid; 4-Oxoglutaramate; Hercynine; Methylimidazole acetaldehyde; Methylimidazoleacetic acid; N-Carbamyl-L-glutamate; Isoglutamine; Formylisoglutamine; Dihydrourocanate; S-(Hercyn-2-yl)-L-cysteine S-oxide; gamma-L-Glutamyl-S-(hercyn-2-yl)-L-cysteine S-oxide

[Related pathways]
  Pentose phosphate pathway; Purine metabolism; Alanine, aspartate and glutamate metabolism
